A KEGG organism pathway
Organism: Plasmodium cynomolgi (Eukaryotes > Protists > Alveolates > Apicomplexans)
Genes are placed on KEGG's reference pathway by orthology. The organism may not use every step.

## Genes
- PCYB_131850: ABC transporter [K05657]
- PCYB_101870: multidrug resistance protein [K05658; EC 7.6.2.2]

The pathway described above: ABC transporters - Plasmodium cynomolgi
KEGG pathway pcy02010
Class: Environmental Information Processing > Membrane transport

The ATP-binding cassette (ABC) transporters form one of the largest known protein families, and are widespread in bacteria, archaea, and eukaryotes. They couple ATP hydrolysis to active transport of a wide variety of substrates such as ions, sugars, lipids, sterols, peptides, proteins, and drugs. The structure of a prokaryotic ABC transporter usually consists of three components; typically two integral membrane proteins each having six transmembrane segments, two peripheral proteins that bind and hydrolyze ATP, and a periplasmic (or lipoprotein) substrate-binding protein. Many of the genes for the three components form operons as in fact observed in many bacterial and archaeal genomes. On the other hand, in a typical eukaryotic ABC transporter, the membrane spanning protein and the ATP-binding protein are fused, forming a multi-domain protein with the membrane-spanning domain (MSD) and the nucleotide-binding domain (NBD).
